Isolated Growth Hormone Deficiency, Partial
Mus musculus, Rat Genome Database disease ontology annotations

Identifier: DOID:9006324
Synonyms: GHDP; GHSR-related condition; short stature due to growth hormone secretagogue receptor deficiency
Parent terms: is a isolated growth hormone deficiency
Evidence codes: ISO sequence orthology

Genes annotated directly (2):
- Ghsr (growth hormone secretagogue receptor): ISO from OMIM; ISO from ClinVar PMID:14715843
- Ghr (growth hormone receptor): ISO from ClinVar PMID:11502828
